Organism: Shimia haliotis. Proteins placed by automatic annotation (unreviewed entries).

Sub-pathway: 7,8-dihydroneopterin triphosphate from GTP
Step 1 of 1: GTP cyclohydrolase I (EC 3.5.4.16). Genes: folE2 (SAMN04488036_102364, A0A1I4CQ77)
  GTP + H2O = 7,8-dihydroneopterin 3'-triphosphate + formate + H(+) [RHEA:17473]

Pathway: 7,8-dihydroneopterin triphosphate biosynthesis (cofactor biosynthesis) in Shimia haliotis.
